Nitrate reduction (assimilation) in Sulfuricella denitrificans skB26

Class: Nitrogen metabolism. Proteins placed by automatic annotation (unreviewed entries).

Other members. Genes: SCD_n02264 (S6B6D7)
